Organism: Rattus norvegicus

Receptors in cell-cell communication lists:
Il2rb (Interleukin-2 receptor subunit beta): listed by ConnectomeDB2025; inferred from the human pair; PMID 11035066
Il2rg: listed by ConnectomeDB2025; inferred from the human pair; PMID 9535918
Il9r: listed by ConnectomeDB2025; inferred from the human pair; PMID 11588013, 9535918

Ligand: Il9